Organism: Mus musculus (translated from human by orthology)

Regulation collected from pathway and interaction resources:
- E2f4 (Transcription factor E2F4) regulates transcription of [this gene product] [HTRIdb; PMID 17531812]
- Transcription factors without a cited paper, each represses transcription of [this gene product]: Yy1 [HOCOMOCO, JASPAR, ORegAnno, DoRothEA confidence A]

Target: Pbdc1
Identifier: Q9D0B6
Protein name: Protein PBDC1